# Taurine and hypotaurine metabolism - Alysiella filiformis
KEGG pathway aff00430
Organism: Alysiella filiformis (Prokaryotes > Bacteria > Betaproteobacteria > Alysiella)
Projected from a reference pathway through KEGG orthologs, so not all of it need apply to this organism.
Class: Metabolism > Metabolism of other amino acids

## Phosphate acetyltransferase-acetate kinase pathway, acetyl-CoA => acetate (module M00579, complete in this genome)
1. Acetyl-CoA <=> Acetyl phosphate. Acetyl-CoA + Orthophosphate <=> CoA + Acetyl phosphate (R00230, EC 2.3.1.8). Catalysed by phosphate acetyltransferase: pta (H3L97_09075).
2. Acetyl phosphate <=> Acetate. ATP + Acetate <=> ADP + Acetyl phosphate (R00315, EC 2.7.2.1). Catalysed by acetate kinase: H3L97_08245.

## Modules complete in this genome
* Phosphate acetyltransferase-acetate kinase pathway, acetyl-CoA => acetate (M00579)
